Pathway: Lipopolysaccharide biosynthesis - Pseudomonas fuscovaginae
KEGG pathway pfuv00540
Organism: Pseudomonas fuscovaginae (Prokaryotes > Bacteria > other Gammaproteobacteria > Pseudomonas)
Projected from a reference pathway through KEGG orthologs, so not all of it need apply to this organism.
Only part of this genome's gene assignments is listed here.
Class: Metabolism > Glycan biosynthesis and metabolism

KDO2-lipid A biosynthesis, Raetz pathway, LpxL-LpxM type (module M00060, partly present)
Step 1: UDP-N-acetyl-alpha-D-glucosamine => UDP-3-O-(3-hydroxytetradecanoyl)-N-acetylglucosamine. (3R)-3-Hydroxytetradecanoyl-[acyl-carrier protein] + UDP-N-acetyl-alpha-D-glucosamine <=> Acyl-carrier protein + UDP-3-O-(3-hydroxytetradecanoyl)-N-acetylglucosamine (R04567, EC 2.3.1.129). Catalysed by UDP-N-acetylglucosamine acyltransferase: lpxA (NLK61_07255).
Step 2: UDP-3-O-(3-hydroxytetradecanoyl)-N-acetylglucosamine => UDP-3-O-(3-hydroxytetradecanoyl)-D-glucosamine. UDP-3-O-(3-hydroxytetradecanoyl)-N-acetylglucosamine + H2O <=> UDP-3-O-(3-hydroxytetradecanoyl)-D-glucosamine + Acetate (R04587, EC 3.5.1.108). Catalysed by UDP-3-O-[3-hydroxymyristoyl] N-acetylglucosamine deacetylase: lpxC (NLK61_08330).
Step 3: UDP-3-O-(3-hydroxytetradecanoyl)-D-glucosamine => UDP-2,3-bis(3-hydroxytetradecanoyl)glucosamine. Reaction R04550.
Step 4: UDP-2,3-bis(3-hydroxytetradecanoyl)glucosamine => Lipid X. UDP-2,3-bis(3-hydroxytetradecanoyl)glucosamine + H2O <=> UMP + Lipid X (R04549, EC 3.6.1.54). Catalysed by UDP-2,3-diacylglucosamine hydrolase: lpxH (NLK61_23020).
Step 5: UDP-2,3-bis(3-hydroxytetradecanoyl)glucosamine + Lipid X => Lipid A disaccharide. UDP-2,3-bis(3-hydroxytetradecanoyl)glucosamine + Lipid X <=> UDP + Lipid A disaccharide (R04606, EC 2.4.1.182). Catalysed by lipid-A-disaccharide synthase: lpxB (NLK61_07250).
Step 6: Lipid A disaccharide => 2,3,2'3'-Tetrakis(3-hydroxytetradecanoyl)-D-glucosaminyl-1,6-beta-D-glucosamine 1,4'-bisphosphate. ATP + Lipid A disaccharide <=> ADP + 2,3,2'3'-Tetrakis(3-hydroxytetradecanoyl)-D-glucosaminyl-1,6-beta-D-glucosamine 1,4'-bisphosphate (R04657, EC 2.7.1.130). Catalysed by tetraacyldisaccharide 4'-kinase: lpxK (NLK61_05285).
Step 7: 2,3,2'3'-Tetrakis(3-hydroxytetradecanoyl)-D-glucosaminyl-1,6-beta-D-glucosamine 1,4'-bisphosphate => 3-Deoxy-D-manno-octulosonyl-lipid IV(A). 2,3,2'3'-Tetrakis(3-hydroxytetradecanoyl)-D-glucosaminyl-1,6-beta-D-glucosamine 1,4'-bisphosphate + CMP-3-deoxy-D-manno-octulosonate <=> 3-Deoxy-D-manno-octulosonyl-lipid IV(A) + CMP (R04658, EC 2.4.99.12). Catalysed by 3-deoxy-D-manno-octulosonic-acid transferase: waaA (NLK61_10855).
Step 8: 3-Deoxy-D-manno-octulosonyl-lipid IV(A) => KDO2-lipid IVA. 3-Deoxy-D-manno-octulosonyl-lipid IV(A) + CMP-3-deoxy-D-manno-octulosonate <=> KDO2-lipid IVA + CMP (R05074, EC 2.4.99.13). Catalysed by 3-deoxy-D-manno-octulosonic-acid transferase: waaA.
Step 9: KDO2-lipid IVA => Lauroyl-KDO2-lipid IV(A). Reaction R05146.
Step 10: Lauroyl-KDO2-lipid IV(A) => KDO2-lipid A. Reaction R05075.

Further reactions
- Undecaprenyl phosphate alpha-L-Ara4N + 2,3,2'3'-Tetrakis(3-hydroxytetradecanoyl)-D-glucosaminyl-1,6-beta-D-glucosamine 1,4'-bisphosphate => Lipid IIA. Undecaprenyl phosphate alpha-L-Ara4N + 2,3,2'3'-Tetrakis(3-hydroxytetradecanoyl)-D-glucosaminyl-1,6-beta-D-glucosamine 1,4'-bisphosphate <=> Lipid IIA + di-trans,poly-cis-Undecaprenyl phosphate (R09773, EC 2.4.2.43). Catalysed by 4-amino-4-deoxy-L-arabinose transferase: arnT (NLK61_00300), arnT (NLK61_28135).
- Undecaprenyl phosphate alpha-L-Ara4N + Lipid IVB => Lipid IIB. Undecaprenyl phosphate alpha-L-Ara4N + Lipid IVB <=> Lipid IIB + di-trans,poly-cis-Undecaprenyl phosphate (R12207, EC 2.4.2.43). Catalysed by 4-amino-4-deoxy-L-arabinose transferase: arnT.
- Undecaprenyl phosphate alpha-L-Ara4N + KDO2-lipid A => alpha-Kdo-(2->4)-alpha-Kdo-(2->6)-[4-P-L-Ara4N]-lipid A. KDO2-lipid A + Undecaprenyl phosphate alpha-L-Ara4N <=> alpha-Kdo-(2->4)-alpha-Kdo-(2->6)-[4-P-L-Ara4N]-lipid A + di-trans,poly-cis-Undecaprenyl phosphate (R09781, EC 2.4.2.43). Catalysed by 4-amino-4-deoxy-L-arabinose transferase: arnT.
- KDO2-lipid A => (S)-2-Hydroxymyristate-modified lipid A. KDO2-lipid A + 2-Oxoglutarate + Oxygen <=> (S)-2-Hydroxymyristate-modified lipid A + Succinate + CO2 (R12210, EC 1.14.11.-). Catalysed by beta-hydroxylase: lpxO (NLK61_05130).
- 3-Deoxy-D-manno-octulosonyl-lipid IV(A) + CMP-3-deoxy-D-manno-octulosonate <=> Di[3-deoxy-D-manno-octulosonyl]-lipid IV(A) + CMP (R06285, EC 2.4.99.13). Catalysed by 3-deoxy-D-manno-octulosonic-acid transferase: waaA.

Other genes on the map
- waaF (NLK61_10955): lipopolysaccharide heptosyltransferase II [K02843; EC 2.4.99.24]
- rfaP (NLK61_10940): lipopolysaccharide core heptose(I) kinase [K02848; EC 2.7.1.235]
